# Protein processing in endoplasmic reticulum - Aminirod propionatiphilus
KEGG pathway aprp04141
Organism: Aminirod propionatiphilus (Prokaryotes > Bacteria > Synergistota > Aminirod)
Projected from a reference pathway through KEGG orthologs, so not all of it need apply to this organism.
Class: Genetic Information Processing > Folding, sorting and degradation

The endoplasmic reticulum (ER) is a subcellular organelle where proteins are folded with the help of lumenal chaperones. Newly synthesized peptides enter the ER via the sec61 pore and are glycosylated. Correctly folded proteins are packaged into transport vesicles that shuttle them to the Golgi complex. Misfolded proteins are retained within the ER lumen in complex with molecular chaperones. Proteins that are terminally misfolded bind to BiP and are directed toward degradation through the proteasome in a process called ER-associated degradation (ERAD). Accumulation of misfolded proteins in the ER causes ER stress and activates a signaling pathway called the unfolded protein response (UPR). In certain severe situations, however, the protective mechanisms activated by the UPR are not sufficient to restore normal ER function and cells die by apoptosis.

Genes
* KIH16_13595: CDC48 family AAA ATPase [K13525]
* htpG (KIH16_09050): (GenBank) molecular chaperone HtpG [K04079]
* KIH16_13180: Hsp20/alpha crystallin family protein [K13993]
* KIH16_13600: Hsp20/alpha crystallin family protein [K13993]
